A KEGG organism pathway
Organism: Propionibacterium freudenreichii subsp. shermanii CIRM-BIA1 (Prokaryotes > Bacteria > Actinomycetota > Propionibacterium)
Genes are placed on KEGG's reference pathway by orthology. The organism may not use every step.

[Interactions and regulation (reference wiring, genes placed by orthology)]
Sulfate/Thiosulfate is linked to the complex of cysA + cysW + cysT (relation type not given).
Orthophosphate is linked to the complex of pstB + pstA + pstC + pstS (relation type not given).
L-Glutamate is linked to gluA (relation type not given).
Maltose/Maltodextrin is linked to PFREUD_18580 [msmX] (relation type not given).
Betaine/Choline/L-Proline is linked to the complex of opuCA/proV + opuCB group (opuCB, opuBB, proW, proZ) + PFREUD_06450 [opuC]/PFREUD_16450 [opuC] (relation type not given).
Galactose oligosaccharide/Cyclomaltodextrin/Maltodextrin is linked to PFREUD_18580 [msmX] (relation type not given).
L-Valine/L-Leucine/L-Isoleucine is linked to the complex of livF + livG + braE_(livM + braD_(livH) + braC (relation type not given).
Melibiose/Raffinose/Isomaltotriose is linked to PFREUD_18580 [msmX] (relation type not given).
Mannitol/D-Sorbitol is linked to PFREUD_18580 [msmX] (relation type not given).
D-Methionine is linked to the complex of metN + PFREUD_03300 [metI] + PFREUD_03280 [metQ] (relation type not given).
Sucrose/Maltose/alpha,alpha-Trehalose is linked to PFREUD_18580 [msmX] (relation type not given).
Glutathione is linked to the complex of PFREUD_05940 [gsiA] + oppC + PFREUD_05960 [gsiC] + bopA (relation type not given).
Cellobiose is linked to PFREUD_18580 [msmX] (relation type not given).
alpha-1,5-L-Arabinobiose/alpha-1,5-L-Arabinotriose/alpha-1,5-L-Arabinotetraose is linked to PFREUD_18580 [msmX] (relation type not given).
Chitobiose is linked to PFREUD_18580 [msmX] (relation type not given).
Coelichelin/Fe-enterobactin is linked to the complex of PFREUD_02590 [fagD] + PFREUD_02580 [fepD] + fepC3 + PFREUD_02570 [fepG] (relation type not given).
D-Glucose/D-Mannose is linked to PFREUD_18580 [msmX] (relation type not given).
Adenosine/Inosine/Uridine is linked to PFREUD_06920 [bmpA] (relation type not given).
Zinc cation is linked to the complex of mntB + PFREUD_09160 [znuB] + PFREUD_09180 [znuA] (relation type not given).
D-Galactofuranose is linked to the complex of biaA + PFREUD_06640 [ytfR] + PFREUD_06660 [ytfT]/PFREUD_06670 [ytfT] (relation type not given).
Cobalt ion is linked to the complex of cbiQ2 + cbiM + cbiO1 + cbiN (relation type not given).
Nickel is linked to the complex of cbiQ2 + cbiM + cbiO1 (relation type not given).
Biotin is linked to the complex of PFREUD_13690 [bioN] + PFREUD_13710 [bioM] + PFREUD_13720 [bioY] (relation type not given).
Biotin is linked to the complex of cbiQ1/PFREUD_06160 [ecfT] + PFREUD_13720 [bioY] (relation type not given).
sn-Glycerol 3-phosphate is linked to the complex of PFREUD_23410 [ugpE] + PFREUD_23400 [ugpA] + PFREUD_23420 [ugpB] (relation type not given).

[Genes]
PFREUD_21610: Sulfate-binding protein precursor [K23163]
cysT (PFREUD_21600): Sulphate transport system permease protein 2:Sulfate ABC transporter, permease protein CysT [K02046]
cysW (PFREUD_21590): Sulfate transport system permease protein CysW [K02047]
cysA (PFREUD_21580): Sulfate/thiosulfate import ATP-binding protein CysA (Sulfate-transporting ATPase) [K02045; EC 7.3.2.3]
PFREUD_06450: Permease binding-protein component ABC transporter [K05845]
PFREUD_16450: ABC transporter glycine betaine ? [K05845]
opuCB (PFREUD_06420): ABC transporter, permease protein OpuCB [K05846]
opuBB (PFREUD_06440): permease membrane component ABC transporter OpuBB [K05846]
proW (PFREUD_23310): ABC-type glycine betaine transport protein [K05846]
proZ (PFREUD_23320): PROZ-like protein (ABC-type glycine betaine transport, permease protein) [K05846]
opuCA (PFREUD_06430): Glycine betaine/carnitine/choline transport ATP-binding protein opuCA [K05847; EC 7.6.2.9]
proV (PFREUD_23300): ABC-type glycine betaine transport, ATP-binding protein [K05847; EC 7.6.2.9]
PFREUD_18580: ABC transporter ATP-binding protein [K10112; EC 7.5.2.-]
PFREUD_06920: Hypothetical secreted protein [K07335]
biaA (PFREUD_06630): ABC transport system component [K23508]
PFREUD_06660: Probable ABC transport system permease protein for sugars [K23509]
PFREUD_06670: Probable ABC transporter permease protein for sugars [K23509]
PFREUD_06640: ATP binding protein of ABC transporter, ATPase component [K10820; EC 7.5.2.9]
PFREUD_23420: Extracellular solute-binding protein precursor [K05813]
PFREUD_23400: Binding-protein-dependent transport systems inner membrane component [K05814]
PFREUD_23410: Binding-protein-dependent transport systems inner membrane component [K05815]
pstS (PFREUD_19950): Phosphate-binding transport protein of ABC transporter system [K02040]
pstC (PFREUD_19960): ABC transporter, permease protein [K02037]
pstA (PFREUD_19970): ABC transporter, permease protein [K02038]
pstB (PFREUD_19980): Phosphate import ATP-binding protein pstB (Phosphate-transporting ATPase) (ABC phosphate transporter) [K02036; EC 7.3.2.1]
gluA (PFREUD_13100): ATP-binding protein of ABC transporter for glutamate [K10008; EC 7.4.2.1]
braC (PFREUD_10880): Leucine-, isoleucine-, valine-, threonine-, and alanine-binding protein [Precursor] (LIVAT-BP) [K01999]
braD_(livH) (PFREUD_10870): High-affinity branched-chain amino acid transport system permease protein [K01997]
braE_(livM (PFREUD_10860): High-affinity branched-chain amino acid transport system permease protein BraE (livM, LIV-I protein M) [K01998]
livG (PFREUD_10850): Branched-chain amino acid ABC transporter, ATP-binding protein [K01995]
livF (PFREUD_10840): Branched-chain amino acid ABC transporter, ATP-binding protein [K01996]
PFREUD_03280: ABC-type transport systems, periplasmic component [K02073]
PFREUD_03300: ABC transporter, permease protein [K02072]
metN (PFREUD_03290): Methionine import ATP-binding protein metN [K02071]
bopA (PFREUD_05930): solute binding protein of the ABC transport system [K13889]
PFREUD_05960: ABC transporter [K13890]
oppC (PFREUD_05950): ABC transporter, permease protein OppC [K13891]
PFREUD_05940: ABC transporter, ATPase subunit [K13892]
PFREUD_02590: ABC transporter, binding lipoprotein [K25286]
PFREUD_02580: ABC-type transporter, permease component [K23186]
PFREUD_02570: ABC transporter, permease component [K23187]
fepC3 (PFREUD_02560): FepC [K23188; EC 7.2.2.17, 7.2.2.-]
PFREUD_09180: ABC-transporter metal-binding lipoprotein [K09815]
PFREUD_09160: Putative metal transport system ABC transporter permease [K09816]
mntB (PFREUD_09170): Manganese/zinc transport system ABC transporter ATP-binding protein [K09817; EC 7.2.2.20]
cbiN (PFREUD_04580): Cobalt transport protein CbiN [K02009]
cbiM (PFREUD_04590): Cobalt transport protein CbiM [K02007]
cbiQ2 (PFREUD_04570): Cobalt transport protein CbiQ [K02008]
cbiO1 (PFREUD_04560): Cobalt import ATP-binding protein CbiO [K02006]
PFREUD_13720: BioY family protein. Membrane protein [K03523]
PFREUD_13690: Cobalt permease [K16783]
PFREUD_13710: ABC-type transporter, ATPase component [K16784; EC 7.6.2.-]
PFREUD_06160: ABC transporter-associated permease [K16785]
cbiQ1 (PFREUD_20200): ABC-type transporter, permease components (ABC-type cobalt transport system, permease component CbiQ) [K16785]
ftsX (PFREUD_09600): Cell division protein [K09811]
ftsE (PFREUD_09590): ABC transporter, ATP-binding protein [K09812]
PFREUD_02100: ABC-type transporter [K18887]
PFREUD_02090: ABC transporter, transmembrane region [K18888]
cydCD (PFREUD_01740): ABC transporter [K16014]

The pathway described above: ABC transporters - Propionibacterium freudenreichii subsp. shermanii CIRM-BIA1
KEGG pathway pfr02010
Class: Environmental Information Processing > Membrane transport

The ATP-binding cassette (ABC) transporters form one of the largest known protein families, and are widespread in bacteria, archaea, and eukaryotes. They couple ATP hydrolysis to active transport of a wide variety of substrates such as ions, sugars, lipids, sterols, peptides, proteins, and drugs. The structure of a prokaryotic ABC transporter usually consists of three components; typically two integral membrane proteins each having six transmembrane segments, two peripheral proteins that bind and hydrolyze ATP, and a periplasmic (or lipoprotein) substrate-binding protein. Many of the genes for the three components form operons as in fact observed in many bacterial and archaeal genomes. On the other hand, in a typical eukaryotic ABC transporter, the membrane spanning protein and the ATP-binding protein are fused, forming a multi-domain protein with the membrane-spanning domain (MSD) and the nucleotide-binding domain (NBD).
